Exopolysaccharide biosynthesis - Veillonella rodentium
KEGG pathway vrm00543
Organism: Veillonella rodentium (Prokaryotes > Bacteria > other Bacillota > Veillonella)
Derived from the reference map by orthology, which does not show that the pathway is active here.
Class: Metabolism > Glycan biosynthesis and metabolism

## Genes
mraY_2 (44547418_01643): Phospho-N-acetylmuramoyl-pentapeptide-transferase [K02851; EC 2.7.8.33, 2.7.8.35]
cysE (44547418_00150): Serine acetyltransferase [K00640; EC 2.3.1.30]
